Organism: Pasteurella dagmatis ATCC 43325. Proteins placed by automatic annotation (unreviewed entries).

Sub-pathway: ppGpp from GDP
Step 1 of 1: guanosine-3',5'-bis(diphosphate) 3'-diphosphatase (EC 3.1.7.2). Genes: spoT (HMPREF0621_0390, C9PN16)
  guanosine 3',5'-bis(diphosphate) + H2O = GDP + diphosphate + H(+) [RHEA:14253]

Pathway: ppGpp biosynthesis (purine metabolism) in Pasteurella dagmatis ATCC 43325.
